AMP biosynthesis via salvage pathway in Apiotrichum porosum

Class: Purine metabolism. Proteins placed by automatic annotation (unreviewed entries).

Sub-pathway: AMP from adenine
Step 1 of 1: adenine phosphoribosyltransferase (EC 2.4.2.7). Genes: APT1 (EHS24_000016, A0A427Y8S7)
  AMP + diphosphate = 5-phospho-alpha-D-ribose 1-diphosphate + adenine [RHEA:16609]

Sub-pathway: AMP from adenosine
Step 1 of 1: adenosine kinase (EC 2.7.1.20). Genes: ADO1 (EHS24_000828, A0A427YB06)
  adenosine + ATP = AMP + ADP + H(+) [RHEA:20824]
